A KEGG organism pathway
Organism: Mirounga angustirostris (Northern elephant seal) (Eukaryotes > Animals > Mammals > Carnivora)
Genes are placed on KEGG's reference pathway by orthology. The organism may not use every step.
Only part of this genome's gene assignments is listed here.

Reaction sequence 1
(1) UMP <=> UDP. ATP + UMP <=> ADP + UDP (R00158, EC 2.7.4.14). Catalysed by UMP-CMP kinase: CMPK1 (123859637).
(2) UDP <=> UTP. ATP + UDP <=> ADP + UTP (R00156, EC 2.7.4.6). Catalysed by nucleoside-diphosphate kinase: NME7 (123846261).
(3) UTP => CTP. ATP + UTP + Ammonia <=> ADP + Orthophosphate + CTP (R00571, EC 6.3.4.2). Catalysed by CTP synthase: CTPS2 (123844595), CTPS1 (123859739). Alternatively: ATP + UTP + L-Glutamine + H2O <=> ADP + Orthophosphate + CTP + L-Glutamate (R00573, EC 6.3.4.2). Catalysed by CTP synthase: CTPS2, CTPS1.
(4) CTP <=> CDP. ATP + CDP <=> ADP + CTP (R00570, EC 2.7.4.6). Catalysed by nucleoside-diphosphate kinase: NME7.

Reaction sequence 2 (genes listed for only part of it)
(1) UDP => dUDP. dUDP + Thioredoxin disulfide + H2O <=> Thioredoxin + UDP (R02018, EC 1.17.4.1). Catalysed by ribonucleoside-diphosphate reductase subunit M1: RRM1 (123857450); ribonucleoside-diphosphate reductase subunit M2: RRM2 (123850819), 123857294, RRM2B (123858831).
(2) dUDP <=> dUTP. ATP + dUDP <=> ADP + dUTP (R02331, EC 2.7.4.6). Catalysed by nucleoside-diphosphate kinase: NME7.
(3) dUTP => dUMP. dUTP + H2O <=> dUMP + Diphosphate (R02100, EC 3.6.1.23). Catalysed by dUTP diphosphatase: DUT (123861245).
(4) dUMP => dTMP. Reaction R02101 or R06613.
(5) dTMP => dTDP. ATP + dTMP <=> ADP + dTDP (R02094, EC 2.7.4.9). Catalysed by dTMP kinase: DTYMK (123838639).
(6) dTDP <=> dTTP. ATP + dTDP <=> ADP + dTTP (R02093, EC 2.7.4.6). Catalysed by nucleoside-diphosphate kinase: NME7.

Reaction sequence 3
(1) ADP => dADP. dADP + Thioredoxin disulfide + H2O <=> Thioredoxin + ADP (R02017, EC 1.17.4.1). Catalysed by ribonucleoside-diphosphate reductase subunit M1: RRM1; ribonucleoside-diphosphate reductase subunit M2: RRM2, 123857294, RRM2B.
(2) dADP => dATP. ATP + dADP <=> ADP + dATP (R01137, EC 2.7.4.6). Catalysed by nucleoside-diphosphate kinase: NME7.
(3) New starting compound: GDP => dGDP. dGDP + Thioredoxin disulfide + H2O <=> GDP + Thioredoxin (R02019, EC 1.17.4.1). Catalysed by ribonucleoside-diphosphate reductase subunit M1: RRM1; ribonucleoside-diphosphate reductase subunit M2: RRM2, 123857294, RRM2B.
(4) dGDP => dGTP. ATP + dGDP <=> ADP + dGTP (R01857, EC 2.7.4.6). Catalysed by nucleoside-diphosphate kinase: NME7.
(5) New starting compound: CDP => dCDP. dCDP + Thioredoxin disulfide + H2O <=> Thioredoxin + CDP (R02024, EC 1.17.4.1). Catalysed by ribonucleoside-diphosphate reductase subunit M1: RRM1; ribonucleoside-diphosphate reductase subunit M2: RRM2, 123857294, RRM2B.
(6) dCDP <=> dCTP. ATP + dCDP <=> ADP + dCTP (R02326, EC 2.7.4.6). Catalysed by nucleoside-diphosphate kinase: NME7.
(7) New starting compound: UDP => dUDP. Reaction R02018 (RRM1, RRM2, 123857294, RRM2B), as in step 1 of reaction sequence 2.
(8) dUDP <=> dUTP. Reaction R02331 (NME7), as in step 2 of reaction sequence 2.

Reaction sequence 4 (genes listed for only part of it)
(1) Uracil <=> 5,6-Dihydrouracil. 5,6-Dihydrouracil + NADP+ <=> Uracil + NADPH + H+ (R00978, EC 1.3.1.2). Catalysed by dihydropyrimidine dehydrogenase (NADP+): DPYD (123859354).
(2) 5,6-Dihydrouracil <=> 3-Ureidopropionate. Reaction R02269.
(3) 3-Ureidopropionate => beta-Alanine. 3-Ureidopropionate + H2O <=> beta-Alanine + CO2 + Ammonia (R00905, EC 3.5.1.6). Catalysed by beta-ureidopropionase: UPB1 (123852872).
(4) New starting compound: Thymine <=> (R)-5,6-Dihydrothymine. (R)-5,6-Dihydrothymine + NADP+ <=> Thymine + NADPH + H+ (R01415, EC 1.3.1.2). Catalysed by dihydropyrimidine dehydrogenase (NADP+): DPYD.
(5) (R)-5,6-Dihydrothymine <=> (R)-3-Ureidoisobutyrate. Reaction R03055.
(6) (R)-3-Ureidoisobutyrate => (R)-3-Amino-2-methylpropanoate. (R)-3-Ureidoisobutyrate + H2O <=> (R)-3-Amino-2-methylpropanoate + CO2 + Ammonia (R04666, EC 3.5.1.6). Catalysed by beta-ureidopropionase: UPB1.

Further reactions
  L-Glutamine => Carbamoyl phosphate. 2 ATP + L-Glutamine + HCO3- + H2O <=> 2 ADP + Orthophosphate + L-Glutamate + Carbamoyl phosphate (R00575, EC 6.3.5.5). Catalysed by carbamoyl-phosphate synthase / aspartate carbamoyltransferase / dihydroorotase: CAD (123850913).
  Carbamoyl phosphate => N-Carbamoyl-L-aspartate. Carbamoyl phosphate + L-Aspartate <=> Orthophosphate + N-Carbamoyl-L-aspartate (R01397, EC 2.1.3.2). Catalysed by carbamoyl-phosphate synthase / aspartate carbamoyltransferase / dihydroorotase: CAD.
  N-Carbamoyl-L-aspartate <=> (S)-Dihydroorotate. (S)-Dihydroorotate + H2O <=> N-Carbamoyl-L-aspartate (R01993, EC 3.5.2.3). Catalysed by carbamoyl-phosphate synthase / aspartate carbamoyltransferase / dihydroorotase: CAD.
  Orotate + 5-Phospho-alpha-D-ribose 1-diphosphate <=> Orotidine 5'-phosphate. Orotidine 5'-phosphate + Diphosphate <=> Orotate + 5-Phospho-alpha-D-ribose 1-diphosphate (R01870, EC 2.4.2.10). Catalysed by uridine monophosphate synthetase: UMPS (123863461).
  Orotidine 5'-phosphate => UMP. Orotidine 5'-phosphate <=> UMP + CO2 (R00965, EC 4.1.1.23). Catalysed by uridine monophosphate synthetase: UMPS.
  UMP => Uridine. UMP + H2O <=> Uridine + Orthophosphate (R00963, EC 3.1.3.5). Catalysed by 5'-nucleotidase: NT5DC4 (123842411), NT5C2 (123846819), NT5C1B (123850843), NT5M (123853575), NT5C (123853782), NT5C1A (123859757); 5'-nucleotidase: NT5E (123837910).
  Uridine => UMP. ATP + Uridine <=> ADP + UMP (R00964, EC 2.7.1.48). Catalysed by uridine kinase: UCK2 (123845910), UCK1 (123850096), UCKL1 (123851998).
  Uridine => UMP. UTP + Uridine <=> UDP + UMP (R00967). Catalysed by uridine kinase: UCK2, UCK1, UCKL1.
  Uridine => UMP. GTP + Uridine <=> GDP + UMP (R00968, EC 2.7.1.48). Catalysed by uridine kinase: UCK2, UCK1, UCKL1.
  Uridine => UMP. ITP + Uridine <=> IDP + UMP (R00970). Catalysed by uridine kinase: UCK2, UCK1, UCKL1.
  Uridine <=> Uracil. Uridine + Orthophosphate <=> Uracil + alpha-D-Ribose 1-phosphate (R01876, EC 2.4.2.3). Catalysed by uridine phosphorylase: UPP1 (123835752), UPP2 (123839123).
  Uridine => UMP. dGTP + Uridine <=> dGDP + UMP (R01880). Catalysed by uridine kinase: UCK2, UCK1, UCKL1.
  Uridine => UMP. dTTP + Uridine <=> dTDP + UMP (R02097). Catalysed by uridine kinase: UCK2, UCK1, UCKL1.
  Uridine => UMP. dCTP + Uridine <=> dCDP + UMP (R02327). Catalysed by uridine kinase: UCK2, UCK1, UCKL1.
  Uridine => UMP. dUTP + Uridine <=> dUDP + UMP (R02332). Catalysed by uridine kinase: UCK2, UCK1, UCKL1.
  UDP => UMP. UDP + H2O <=> UMP + Orthophosphate (R00155, EC 3.6.1.5, 3.6.1.6). Catalysed by apyrase: ENTPD1 (123846707), ENTPD8 (123850190), ENTPD3 (123863926); ectonucleoside triphosphate diphosphohydrolase 5/6: ENTPD6 (123851488), ENTPD5 (123861780); ectonucleoside triphosphate diphosphohydrolase 4: ENTPD4 (123848032).
  dUMP => dUDP. ATP + dUMP <=> ADP + dUDP (R02098, EC 2.7.4.9). Catalysed by dTMP kinase: DTYMK.
  dUMP => Deoxyuridine. dUMP + H2O <=> Deoxyuridine + Orthophosphate (R02102, EC 3.1.3.5, 3.1.3.89). Catalysed by 5'-nucleotidase: NT5DC4, NT5C2, NT5C1B, NT5M, NT5C, NT5C1A; 5'-deoxynucleotidase: HDDC2 (123836572); 5'-nucleotidase: NT5E.
  Deoxyuridine => dUMP. ATP + Deoxyuridine <=> ADP + dUMP (R02099, EC 2.7.1.21). Catalysed by thymidine kinase: TK1 (123853714), TK2 (123855394).
  Deoxyuridine <=> Uracil. Deoxyuridine + Orthophosphate <=> Uracil + 2-Deoxy-D-ribose 1-phosphate (R02484, EC 2.4.2.3). Catalysed by uridine phosphorylase: UPP1, UPP2.
  dTMP => Thymidine. dTMP + H2O <=> Thymidine + Orthophosphate (R01569, EC 3.1.3.5, 3.1.3.89). Catalysed by 5'-nucleotidase: NT5DC4, NT5C2, NT5C1B, NT5M, NT5C, NT5C1A; 5'-deoxynucleotidase: HDDC2; 5'-nucleotidase: NT5E.
  Thymidine => dTMP. ATP + Thymidine <=> ADP + dTMP (R01567, EC 2.7.1.21). Catalysed by thymidine kinase: TK1, TK2.
  dTDP => dTMP. dTDP + H2O <=> dTMP + Orthophosphate (R02092, EC 3.6.1.5). Catalysed by apyrase: ENTPD1, ENTPD8, ENTPD3.
  dTTP => dTDP. dTTP + H2O <=> dTDP + Orthophosphate (R02095, EC 3.6.1.5). Catalysed by apyrase: ENTPD1, ENTPD8, ENTPD3.
  dTTP => dTMP. dTTP + H2O <=> dTMP + Diphosphate (R11323, EC 3.6.1.9, 3.6.1.-). Catalysed by ectonucleotide pyrophosphatase/phosphodiesterase family member 1/3: ENPP3 (123836525), ENPP1 (123836614); putative bifunctional nucleoside triphosphate pyrophosphatase / methyltransferase: ASMTL (123843983).
  UTP => UDP. UTP + H2O <=> UDP + Orthophosphate (R00159, EC 3.6.1.5). Catalysed by apyrase: ENTPD1, ENTPD8, ENTPD3.
  UTP => UMP. UTP + H2O <=> UMP + Diphosphate (R00662, EC 3.6.1.9, 3.6.1.-). Catalysed by ectonucleotide pyrophosphatase/phosphodiesterase family member 1/3: ENPP3, ENPP1; putative bifunctional nucleoside triphosphate pyrophosphatase / methyltransferase: ASMTL.
  CTP => CMP. CTP + H2O <=> CMP + Diphosphate (R00515, EC 3.6.1.9, 3.6.1.-). Catalysed by ectonucleotide pyrophosphatase/phosphodiesterase family member 1/3: ENPP3, ENPP1; putative bifunctional nucleoside triphosphate pyrophosphatase / methyltransferase: ASMTL.
  Cytidine => CMP. ATP + Cytidine <=> ADP + CMP (R00513, EC 2.7.1.48). Catalysed by uridine kinase: UCK2, UCK1, UCKL1.
  CMP => Cytidine. CMP + H2O <=> Cytidine + Orthophosphate (R00511, EC 3.1.3.5). Catalysed by 5'-nucleotidase: NT5DC4, NT5C2, NT5C1B, NT5M, NT5C, NT5C1A; 5'-nucleotidase: NT5E.
  Cytidine => CMP. UTP + Cytidine <=> UDP + CMP (R00516). Catalysed by uridine kinase: UCK2, UCK1, UCKL1.
  CMP <=> CDP. ATP + CMP <=> ADP + CDP (R00512, EC 2.7.4.14). Catalysed by UMP-CMP kinase: CMPK1.
  CDP => CMP. CDP + H2O <=> CMP + Orthophosphate (R00514, EC 3.6.1.5). Catalysed by apyrase: ENTPD1, ENTPD8, ENTPD3.
  dCTP => dCMP. dCTP + H2O <=> dCMP + Diphosphate (R01668, EC 3.6.1.12). Catalysed by dCTP diphosphatase: DCTPP1 (123844633).
  dCMP => Deoxycytidine. dCMP + H2O <=> Deoxycytidine + Orthophosphate (R01664, EC 3.1.3.5, 3.1.3.89). Catalysed by 5'-nucleotidase: NT5DC4, NT5C2, NT5C1B, NT5M, NT5C, NT5C1A; 5'-deoxynucleotidase: HDDC2; 5'-nucleotidase: NT5E.
  Deoxycytidine => dCMP. ATP + Deoxycytidine <=> ADP + dCMP (R01666, EC 2.7.1.74). Catalysed by deoxycitidine/deoxyadenosine/deoxyguanosine kinase: DCK (123848518).
  dCMP <=> dCDP. ATP + dCMP <=> ADP + dCDP (R01665, EC 2.7.4.14). Catalysed by UMP-CMP kinase: CMPK1.
  2'-Deoxy-5-hydroxymethylcytidine-5'-diphosphate => 2'-Deoxy-5-hydroxymethylcytidine-5'-triphosphate. 2'-Deoxy-5-hydroxymethylcytidine-5'-diphosphate + ATP <=> 2'-Deoxy-5-hydroxymethylcytidine-5'-triphosphate + ADP (R00139, EC 2.7.4.6). Catalysed by nucleoside-diphosphate kinase: NME7.
  Deoxycytidine => Deoxyuridine. Deoxycytidine + H2O <=> Deoxyuridine + Ammonia (R02485, EC 3.5.4.5). Catalysed by cytidine deaminase: CDA (123860005).
  Cytidine => CMP. GTP + Cytidine <=> GDP + CMP (R00517, EC 2.7.1.48). Catalysed by uridine kinase: UCK2, UCK1, UCKL1.
  Cytidine => CMP. dATP + Cytidine <=> dADP + CMP (R01548). Catalysed by uridine kinase: UCK2, UCK1, UCKL1.
  Cytidine => Uridine. Cytidine + H2O <=> Uridine + Ammonia (R01878, EC 3.5.4.5). Catalysed by cytidine deaminase: CDA.
  Cytidine => CMP. dGTP + Cytidine <=> dGDP + CMP (R02091). Catalysed by uridine kinase: UCK2, UCK1, UCKL1.
  Cytidine => CMP. dCTP + Cytidine <=> dCDP + CMP (R02371). Catalysed by uridine kinase: UCK2, UCK1, UCKL1.
  Cytidine => CMP. dUTP + Cytidine <=> dUDP + CMP (R02372). Catalysed by uridine kinase: UCK2, UCK1, UCKL1.
  CTP => CDP. CTP + H2O <=> CDP + Orthophosphate (R00569, EC 3.6.1.5). Catalysed by apyrase: ENTPD1, ENTPD8, ENTPD3.
  P1,P4-Bis(5'-uridyl) tetraphosphate => UTP. P1,P4-Bis(5'-uridyl) tetraphosphate + H2O <=> UTP + UMP (R00969, EC 3.6.1.17). Catalysed by bis(5'-nucleosidyl)-tetraphosphatase: NUDT2 (123849730).

The pathway described above: Pyrimidine metabolism - Mirounga angustirostris (Northern elephant seal)
KEGG pathway mano00240
Class: Metabolism > Nucleotide metabolism

Modules complete in this genome
  Pyrimidine ribonucleotide biosynthesis, UMP => UDP/UTP,CDP/CTP (M00052)
  Deoxyribonucleotide biosynthesis, ADP/GDP/CDP/UDP => dATP/dGTP/dCTP/dUTP (M00053)
  Pyrimidine deoxyribonucleotide biosynthesis, UDP => dTTP (M00938)
